N-acetylneuraminate degradation in Rodentibacter trehalosifermentans

Class: Amino-sugar metabolism. Proteins placed by automatic annotation (unreviewed entries).

Sub-pathway: D-fructose 6-phosphate from N-acetylneuraminate
Step 1 of 5: N-acetylneuraminate lyase (EC 4.1.3.3). Genes: nanA (BKK52_03960, A0A1V3J2N8)
  aceneuramate = aldehydo-N-acetyl-D-mannosamine + pyruvate [RHEA:23296]
Step 2 of 5: N-acylmannosamine kinase (EC 2.7.1.60). Genes: nanK (BKK52_03970, A0A1V3J2Q4)
  an N-acyl-D-mannosamine + ATP = an N-acyl-D-mannosamine 6-phosphate + ADP + H(+) [RHEA:23832]
Step 3 of 5: N-acylglucosamine-6-phosphate 2-epimerase (EC 5.1.3.9). Genes: nanE (BKK52_03975, A0A1V3J2P9)
  an N-acyl-D-glucosamine 6-phosphate = an N-acyl-D-mannosamine 6-phosphate [RHEA:23932]
Step 5 of 5: glucosamine-6-phosphate deaminase (EC 3.5.99.6). Genes: nagB (BKK52_03955, A0A1V3J3J2)
  alpha-D-glucosamine 6-phosphate + H2O = beta-D-fructose 6-phosphate + NH4(+) [RHEA:12172]
